# Pantothenate and CoA biosynthesis - Sardina pilchardus (sardine)
KEGG pathway spil00770
Organism: Sardina pilchardus (sardine) (Eukaryotes > Animals > Fishes > other Teleostei)
The steps and any description are KEGG's general ones. This genome's genes are matched to them by orthology.
Class: Metabolism > Metabolism of cofactors and vitamins

[Coenzyme A biosynthesis, pantothenate => CoA (module M00120, complete in this genome)]
Step 1: Pantothenate => D-4'-Phosphopantothenate. ATP + Pantothenate <=> ADP + D-4'-Phosphopantothenate (R03018, EC 2.7.1.33). Catalysed by type II pantothenate kinase: pank1a (134063492), pank2 (134067709), 134069801.
Step 2: D-4'-Phosphopantothenate => (R)-4'-Phosphopantothenoyl-L-cysteine. ATP + D-4'-Phosphopantothenate + L-Cysteine <=> AMP + Diphosphate + (R)-4'-Phosphopantothenoyl-L-cysteine (R04230, EC 6.3.2.51). Catalysed by phosphopantothenate---cysteine ligase (ATP): ppcs (134092372).
Step 3: (R)-4'-Phosphopantothenoyl-L-cysteine => Pantetheine 4'-phosphate. (R)-4'-Phosphopantothenoyl-L-cysteine <=> Pantetheine 4'-phosphate + CO2 (R03269, EC 4.1.1.36). Catalysed by phosphopantothenoylcysteine decarboxylase: ppcdc (134093592).
Step 4: Pantetheine 4'-phosphate <=> Dephospho-CoA. ATP + Pantetheine 4'-phosphate <=> Diphosphate + Dephospho-CoA (R03035, EC 2.7.7.3). Catalysed by phosphopantetheine adenylyltransferase / dephospho-CoA kinase: coasy (134069658).
Step 5: Dephospho-CoA => CoA. ATP + Dephospho-CoA <=> ADP + CoA (R00130, EC 2.7.1.24). Catalysed by dephospho-CoA kinase: dcakd (134070487); phosphopantetheine adenylyltransferase / dephospho-CoA kinase: coasy.

[Pyrimidine degradation, uracil => beta-alanine, thymine => 3-aminoisobutanoate (module M00046, complete in this genome)]
Step 1: Uracil <=> 5,6-Dihydrouracil. 5,6-Dihydrouracil + NADP+ <=> Uracil + NADPH + H+ (R00978, EC 1.3.1.2). Catalysed by dihydropyrimidine dehydrogenase (NADP+): dpyda.1 (134065789), dpydb (134102570).
Step 2: 5,6-Dihydrouracil => 3-Ureidopropionate. 5,6-Dihydrouracil + H2O <=> 3-Ureidopropionate (R02269, EC 3.5.2.2). Catalysed by dihydropyrimidinase: dpys (134082890).
Step 3: 3-Ureidopropionate => beta-Alanine. 3-Ureidopropionate + H2O <=> beta-Alanine + CO2 + Ammonia (R00905, EC 3.5.1.6). Catalysed by beta-ureidopropionase: upb1 (134089133).
Step 4: New starting compound: Thymine => (R)-5,6-Dihydrothymine. (R)-5,6-Dihydrothymine + NADP+ <=> Thymine + NADPH + H+ (R01415, EC 1.3.1.2). Catalysed by dihydropyrimidine dehydrogenase (NADP+): dpyda.1, dpydb.
Step 5: (R)-5,6-Dihydrothymine => (R)-3-Ureidoisobutyrate. (R)-5,6-Dihydrothymine + H2O <=> (R)-3-Ureidoisobutyrate (R03055, EC 3.5.2.2). Catalysed by dihydropyrimidinase: dpys.
Step 6: (R)-3-Ureidoisobutyrate => (R)-3-Amino-2-methylpropanoate. (R)-3-Ureidoisobutyrate + H2O <=> (R)-3-Amino-2-methylpropanoate + CO2 + Ammonia (R04666, EC 3.5.1.6). Catalysed by beta-ureidopropionase: upb1.

[Further reactions]
L-Valine <=> 3-Methyl-2-oxobutanoic acid. L-Valine + 2-Oxoglutarate <=> 3-Methyl-2-oxobutanoic acid + L-Glutamate (R01214, EC 2.6.1.42). Catalysed by branched-chain amino acid aminotransferase: bcat1 (134062208), bcat2 (134076604).
3-Aminopropanal => beta-Alanine. 3-Aminopropanal + NAD+ + H2O <=> beta-Alanine + NADH + H+ (R00904, EC 1.2.1.3). Catalysed by aldehyde dehydrogenase (NAD+): 134059817, aldh16a1 (134076886), 134099439.
Pantetheine 4'-phosphate <=> Dephospho-CoA. Dephospho-CoA + H2O <=> Pantetheine 4'-phosphate + AMP (R03036, EC 3.6.1.9). Catalysed by ectonucleotide pyrophosphatase/phosphodiesterase family member 1/3: 134073167, enpp1 (134098027).
CoA + Apo-[acyl-carrier protein] => Acyl-carrier protein + Adenosine 3',5'-bisphosphate. CoA + Apo-[acyl-carrier protein] <=> Adenosine 3',5'-bisphosphate + Acyl-carrier protein (R01625, EC 2.7.8.-). Catalysed by 4'-phosphopantetheinyl transferase: aasdhppt (134100121).
Pantetheine => Pantetheine 4'-phosphate. ATP + Pantetheine <=> ADP + Pantetheine 4'-phosphate (R02971, EC 2.7.1.33). Catalysed by type II pantothenate kinase: pank1a, pank2, 134069801.
N-((R)-Pantothenoyl)-L-cysteine => (R)-4'-Phosphopantothenoyl-L-cysteine. ATP + N-((R)-Pantothenoyl)-L-cysteine <=> ADP + (R)-4'-Phosphopantothenoyl-L-cysteine (R04391, EC 2.7.1.33). Catalysed by type II pantothenate kinase: pank1a, pank2, 134069801.

[Modules complete in this genome]
Pyrimidine degradation, uracil => beta-alanine, thymine => 3-aminoisobutanoate (M00046)
Coenzyme A biosynthesis, pantothenate => CoA (M00120)
